IL12RB1: predicted functional interactions
Reactome functional interaction network. Organism: Homo sapiens.

- IL12RB1 has a predicted functional interaction (classifier score) with AIF1 (0.91), ARHGAP15 (0.88), ARHGAP30 (0.88), ARHGAP9 (0.94), C3AR1 (0.89), CCL5 (0.91), CCR5 (0.94), CD2 (0.96), CD226 (0.91), CD27 (0.89), CD48 (0.97), CD53 (0.93), CD80 (0.90), CD86 (0.89), CLEC4A (0.90), CRTAM (0.89), CSF1R (0.88), CXCR6 (0.92), DOK2 (0.92), FASLG (0.89), FCER1G (0.88), FCGR1A (0.88), FPR3 (0.89), GBP5 (0.91), GPR171 (0.89), GPR65 (0.91), GRAP2 (0.88), HAVCR2 (0.90), HLA-DPA1 (0.89), HLA-DPB1 (0.92), IGSF6 (0.92), IL21R (0.90), IRF8 (0.89), ITGAL (0.92), ITK (0.92), LILRB1 (0.94), LILRB2 (0.90), LILRB4 (0.89), LTA (0.88), MS4A6A (0.90), P2RY10 (0.90), PILRA (0.89), PTPN22 (0.89), PTPN7 (0.94), PTPRC (0.95), RHOH (0.92), SASH3 (0.92), SIRPG (0.96), SIT1 (0.94), SLAMF1 (0.93), SLAMF6 (0.94), SPN (0.94), TAGAP (0.94), TLR8 (0.89), TRAT1 (0.92), TRBV10-3 (0.89), TRBV18 (0.92), TRBV19 (0.94), TRBV2 (0.92), TRBV20-1 (0.94), TRBV28 (0.94), TRBV29-1 (0.93), TRBV3-1 (0.92), TRBV5-1 (0.92), TRBV7-9 (0.94), TRBV9 (0.90), WAS (0.94).